335286.3 (emmamglass/ProbioticsAndWomensHealth): Styrene degradation
Organism: Brucella oryzae
4 reactions and 8 genes.
The model file names no subsystems; reactions are grouped by the subsystem or pathway that their identifiers have in BiGG, VMH, KEGG or MetaCyc, so a group may be only a fragment of its pathway.
Gene identifiers with a prefix, such as oan:Oant_3309, appear to be sequence matches in KEGG and can belong to other species.

- Acrylamide + H2O -> Acrylate + NH3 in the cytosol. Acrylamidase (EC 3.5.1.4), encoded by oan:Oant_3309 or lagg:B0E33_10030 or vei:Veis_0353 or oan:Oant_4246.
- Acetate + Lactoyl-CoA <-> Acetyl-CoA + L-Lactate in the cytosol. rxn03798 (EC 2.8.3.1), encoded by och:CES85_2561.
- NH3 + PACT -> Benzyl cyanide + 2 H2O + H+ in the cytosol. NIT2 (NITRILASE 2) (EC 3.5.5.1), encoded by pse:NH8B_1273 or mes:Meso_0079.
- 3-Vinylcatechol + O2 -> 2-Hydroxy-6-oxoocta-2,4,7-trienoate + H+ in the cytosol. rxn03704 (EC 1.13.11.2), encoded by oan:Oant_2378.